Na+-translocating Fd:NADH oxidoreductase in Haemophilus ducreyi 35000HP

Genome GCF_000007945.1 (Gammaproteobacteria); 6 of 6 orthologous groups present.

- RnfA, Na+-translocating ferredoxin:NAD+ oxidoreductase RNF, RnfA subunit (COG4657; EC 7.2.1.2): HD_RS01635 (WP_010944416.1, 193 aa)
- RnfB, Na+-translocating ferredoxin:NAD+ oxidoreductase RNF, RnfB subunit (COG2878; EC 7.2.1.2): HD_RS01640 (WP_010944417.1, 207 aa)
- RnfC, Na+-translocating ferredoxin:NAD+ oxidoreductase  RNF, RnfC subunit (COG4656; EC 7.2.1.2): HD_RS01645 (WP_010944418.1, 702 aa)
- RnfD, Na+-translocating ferredoxin:NAD+ oxidoreductase  RNF, RnfD subunit (COG4658; EC 7.2.1.2): HD_RS01650 (WP_010944419.1, 348 aa)
- RnfE, Na+-translocating ferredoxin:NAD+ oxidoreductase  RNF, RnfE subunit (COG4660; EC 7.2.1.2): HD_RS01660 (WP_010944421.1, 227 aa)
- RnfG, Na+-translocating ferredoxin:NAD+ oxidoreductase RNF, RnfG subunit (COG4659; EC 7.2.1.2): HD_RS01655 (WP_010944420.1, 210 aa)
